# Do002127.1 targets

Organism: Dichanthelium oligosanthes
Source: PlantRegMap
Method: promoter scan with the factor's binding motif, no further support

Genes with the motif in their promoter (1288):
Do000004.1 Do000012.1 Do000029.1 Do000034.1 Do000041.1 Do000047.1 Do000067.1 Do000072.1 Do000112.1 Do000161.1 Do000163.1 Do000190.1 Do000195.1 Do000282.1 Do000324.1 Do000328.1 Do000333.1 Do000372.1 Do000404.1 Do000406.1 Do000412.1 Do000418.1 Do000445.1 Do000459.1 Do000467.1
Do000507.1 Do000520.1 Do000559.1 Do000565.1 Do000621.1 Do000643.1 Do000656.1 Do000659.1 Do000703.1 Do000736.1 Do000741.1 Do000837.1 Do000849.1 Do000859.1 Do000860.1 Do000876.1 Do000912.1 Do000928.1 Do000935.1 Do000944.1 Do000980.1 Do001001.1 Do001006.1 Do001016.1 Do001075.1
Do001099.1 Do001142.1 Do001149.1 Do001154.1 Do001164.1 Do001171.1 Do001180.1 Do001233.1 Do001261.1 Do001269.1 Do001281.1 Do001296.1 Do001304.1 Do001318.1 Do001367.1 Do001457.1 Do001468.1 Do001480.1 Do001490.1 Do001492.1 Do001496.1 Do001585.1 Do001586.1 Do001619.1 Do001622.1
Do001636.1 Do001682.1 Do001687.1 Do001694.1 Do001729.1 Do001767.1 Do001830.1 Do001861.1 Do001896.1 Do001911.1 Do001912.1 Do001947.1 Do001948.1 Do001999.1 Do002032.1 Do002034.1 Do002040.1 Do002105.1 Do002110.1 Do002173.1 Do002208.1 Do002230.1 Do002261.1 Do002286.1 Do002290.1
Do002300.1 Do002306.1 Do002339.1 Do002366.1 Do002380.1 Do002418.1 Do002427.1 Do002443.1 Do002444.1 Do002453.1 Do002514.1 Do002524.1 Do002584.1 Do002585.1 Do002663.1 Do002670.1 Do002672.1 Do002707.1 Do002732.1 Do002742.1 Do002789.1 Do002810.1 Do002825.1 Do002849.1 Do002865.1
Do002907.1 Do002920.1 Do002939.1 Do002971.1 Do003016.1 Do003018.1 Do003037.1 Do003110.1 Do003142.1 Do003143.1 Do003157.1 Do003162.1 Do003177.1 Do003229.1 Do003298.1 Do003313.1 Do003314.1 Do003346.1 Do003347.1 Do003394.1 Do003395.1 Do003427.1 Do003491.1 Do003581.1 Do003601.1
Do003625.1 Do003638.1 Do003667.1 Do003677.1 Do003695.1 Do003764.1 Do003777.1 Do003796.1 Do003808.1 Do003832.1 Do003849.1 Do003870.1 Do003872.1 Do003873.1 Do003890.1 Do003894.1 Do003897.1 Do003900.1 Do003927.1 Do003939.1 Do003950.1 Do003969.1 Do004014.1 Do004031.1 Do004054.1
Do004087.1 Do004138.1 Do004142.1 Do004147.1 Do004158.1 Do004165.1 Do004173.1 Do004219.1 Do004253.1 Do004257.1 Do004273.1 Do004314.1 Do004356.1 Do004366.1 Do004376.1 Do004391.1 Do004400.1 Do004406.1 Do004414.1 Do004451.1 Do004458.1 Do004462.1 Do004508.1 Do004509.1 Do004582.1
Do004609.1 Do004637.1 Do004648.1 Do004723.1 Do004757.1 Do004774.1 Do004786.1 Do004828.1 Do004854.1 Do004865.1 Do004876.1 Do004900.1 Do004920.1 Do004928.1 Do004939.1 Do004950.1 Do004979.1 Do004984.1 Do005019.1 Do005065.1 Do005084.1 Do005090.1 Do005120.1 Do005123.1 Do005125.1
Do005138.1 Do005157.1 Do005209.1 Do005212.1 Do005213.1 Do005254.1 Do005291.1 Do005293.1 Do005312.1 Do005358.1 Do005381.1 Do005389.1 Do005413.1 Do005414.1 Do005432.1 Do005433.1 Do005501.1 Do005563.1 Do005582.1 Do005620.1 Do005627.1 Do005669.1 Do005670.1 Do005691.1 Do005694.1
Do005715.1 Do005723.1 Do005736.1 Do005757.1 Do005788.1 Do005820.1 Do005861.1 Do005865.1 Do005870.1 Do005889.1 Do005910.1 Do005949.1 Do005952.1 Do005989.1 Do006011.1 Do006035.1 Do006080.1 Do006096.1 Do006110.1 Do006115.1 Do006148.1 Do006167.1 Do006170.1 Do006216.1 Do006250.1
Do006271.1 Do006276.1 Do006279.1 Do006328.1 Do006342.1 Do006353.1 Do006402.1 Do006434.1 Do006453.1 Do006477.1 Do006552.1 Do006561.1 Do006613.1 Do006635.1 Do006651.1 Do006699.1 Do006771.1 Do006784.1 Do006834.1 Do006850.1 Do006881.1 Do006898.1 Do006912.1 Do006922.1 Do006938.1
Do006962.1 Do006997.1 Do007000.1 Do007005.1 Do007045.1 Do007061.1 Do007180.1 Do007182.1 Do007197.1 Do007206.1 Do007207.1 Do007269.1 Do007319.1 Do007320.1 Do007322.1 Do007328.1 Do007346.1 Do007352.1 Do007407.1 Do007411.1 Do007517.1 Do007539.1 Do007545.1 Do007592.1 Do007634.1
Do007655.1 Do007662.1 Do007668.1 Do007687.1 Do007716.1 Do007761.1 Do007765.1 Do007791.1 Do007792.1 Do007796.1 Do007826.1 Do007836.1 Do007887.1 Do007934.1 Do007941.1 Do007978.1 Do007996.1 Do008029.1 Do008033.1 Do008100.1 Do008103.1 Do008111.1 Do008134.1 Do008137.1 Do008160.1
Do008162.1 Do008175.1 Do008222.1 Do008223.1 Do008226.1 Do008233.1 Do008237.1 Do008257.1 Do008267.1 Do008276.1 Do008299.1 Do008327.1 Do008365.1 Do008405.1 Do008413.1 Do008434.1 Do008458.1 Do008472.1 Do008473.1 Do008501.1 Do008508.1 Do008524.1 Do008538.1 Do008542.1 Do008552.1
Do008563.1 Do008575.1 Do008579.1 Do008589.1 Do008597.1 Do008614.1 Do008618.1 Do008701.1 Do008709.1 Do008777.1 Do008803.1 Do008868.1 Do008872.1 Do008891.1 Do008919.1 Do008939.1 Do008947.1 Do008984.1 Do009034.1 Do009052.1 Do009093.1 Do009102.1 Do009108.1 Do009114.1 Do009117.1
Do009142.1 Do009153.1 Do009190.1 Do009194.1 Do009202.1 Do009253.1 Do009283.1 Do009301.1 Do009358.1 Do009363.1 Do009367.1 Do009382.1 Do009388.1 Do009408.1 Do009418.1 Do009468.1 Do009472.1 Do009474.1 Do009476.1 Do009532.1 Do009588.1 Do009621.1 Do009637.1 Do009650.1 Do009665.1
Do009668.1 Do009732.1 Do009739.1 Do009746.1 Do009748.1 Do009779.1 Do009830.1 Do009857.1 Do009871.1 Do009878.1 Do009893.1 Do009922.1 Do009926.1 Do009934.1 Do009983.1 Do010008.1 Do010010.1 Do010041.1 Do010063.1 Do010070.1 Do010124.1 Do010135.1 Do010138.1 Do010140.1 Do010142.1
Do010152.1 Do010160.1 Do010162.1 Do010177.1 Do010181.1 Do010200.1 Do010237.1 Do010265.1 Do010296.1 Do010346.1 Do010381.1 Do010395.1 Do010399.1 Do010404.1 Do010408.1 Do010439.1 Do010452.1 Do010474.1 Do010479.1 Do010492.1 Do010494.1 Do010497.1 Do010499.1 Do010503.1 Do010517.1
Do010576.1 Do010582.1 Do010584.1 Do010597.1 Do010610.1 Do010665.1 Do010678.1 Do010697.1 Do010736.1 Do010744.1 Do010767.1 Do010771.1 Do010845.1 Do010891.1 Do010906.1 Do010917.1 Do010944.1 Do010990.1 Do010999.1 Do011037.1 Do011040.1 Do011095.1 Do011104.1 Do011147.1 Do011155.1
Do011174.1 Do011196.1 Do011209.1 Do011231.1 Do011251.1 Do011268.1 Do011284.1 Do011308.1 Do011314.1 Do011323.1 Do011325.1 Do011337.1 Do011347.1 Do011379.1 Do011403.1 Do011408.1 Do011418.1 Do011419.1 Do011442.1 Do011451.1 Do011455.1 Do011459.1 Do011488.1 Do011507.1 Do011569.1
Do011585.1 Do011603.1 Do011629.1 Do011638.1 Do011639.1 Do011778.1 Do011788.1 Do011818.1 Do011864.1 Do011912.1 Do011944.1 Do011949.1 Do011989.1 Do012000.1 Do012005.1 Do012016.1 Do012017.1 Do012031.1 Do012036.1 Do012073.1 Do012098.1 Do012105.1 Do012122.1 Do012126.1 Do012153.1
Do012172.1 Do012181.1 Do012221.1 Do012264.1 Do012281.1 Do012302.1 Do012309.1 Do012321.1 Do012323.1 Do012324.1 Do012349.1 Do012361.1 Do012410.1 Do012419.1 Do012462.1 Do012486.1 Do012497.1 Do012501.1 Do012557.1 Do012561.1 Do012583.1 Do012651.1 Do012657.1 Do012680.1 Do012683.1
Do012689.1 Do012691.1 Do012718.1 Do012728.1 Do012731.1 Do012733.1 Do012754.1 Do012775.1 Do012788.1 Do012803.1 Do012824.1 Do012858.1 Do012871.1 Do012873.1 Do012874.1 Do012906.1 Do012909.1 Do012934.1 Do012941.1 Do012973.1 Do013009.1 Do013060.1 Do013081.1 Do013096.1 Do013108.1
Do013122.1 Do013134.1 Do013147.1 Do013155.1 Do013157.1 Do013166.1 Do013209.1 Do013231.1 Do013270.1 Do013323.1 Do013375.1 Do013387.1 Do013391.1 Do013396.1 Do013440.1 Do013445.1 Do013450.1 Do013541.1 Do013543.1 Do013561.1 Do013661.1 Do013732.1 Do013755.1 Do013823.1 Do013828.1
Do013851.1 Do013858.1 Do013866.1 Do013867.1 Do013878.1 Do013909.1 Do013918.1 Do013938.1 Do013949.1 Do013965.1 Do013972.1 Do013987.1 Do013990.1 Do013991.1 Do013992.1 Do014009.1 Do014022.1 Do014031.1 Do014078.1 Do014079.1 Do014095.1 Do014102.1 Do014157.1 Do014177.1 Do014183.1
Do014201.1 Do014223.1 Do014270.1 Do014277.1 Do014296.1 Do014311.1 Do014333.1 Do014345.1 Do014372.1 Do014406.1 Do014427.1 Do014431.1 Do014433.1 Do014438.1 Do014450.1 Do014455.1 Do014471.1 Do014492.1 Do014535.1 Do014554.1 Do014557.1 Do014563.1 Do014584.1 Do014610.1 Do014611.1
Do014662.1 Do014693.1 Do014728.1 Do014737.1 Do014748.1 Do014768.1 Do014792.1 Do014803.1 Do014816.1 Do014882.1 Do014901.1 Do014977.1 Do014980.1 Do014985.1 Do014997.1 Do015012.1 Do015016.1 Do015060.1 Do015065.1 Do015082.1 Do015125.1 Do015178.1 Do015223.1 Do015265.1 Do015271.1
Do015299.1 Do015310.1 Do015336.1 Do015355.1 Do015399.1 Do015415.1 Do015434.1 Do015478.1 Do015506.1 Do015536.1 Do015570.1 Do015628.1 Do015640.1 Do015671.1 Do015674.1 Do015714.1 Do015724.1 Do015832.1 Do015868.1 Do015973.1 Do015984.1 Do015992.1 Do016012.1 Do016014.1 Do016038.1
Do016049.1 Do016112.1 Do016114.1 Do016126.1 Do016131.1 Do016136.1 Do016184.1 Do016201.1 Do016206.1 Do016241.1 Do016258.1 Do016323.1 Do016335.1 Do016381.1 Do016388.1 Do016439.1 Do016496.1 Do016501.1 Do016524.1 Do016538.1 Do016557.1 Do016573.1 Do016635.1 Do016641.1 Do016642.1
Do016644.1 Do016662.1 Do016678.1 Do016728.1 Do016736.1 Do016774.1 Do016859.1 Do016861.1 Do016864.1 Do016873.1 Do016891.1 Do016931.1 Do016945.1 Do016986.1 Do016987.1 Do016988.1 Do017148.1 Do017218.1 Do017234.1 Do017242.1 Do017262.1 Do017271.1 Do017298.1 Do017311.1 Do017318.1
Do017325.1 Do017331.1 Do017393.1 Do017430.1 Do017465.1 Do017515.1 Do017587.1 Do017629.1 Do017631.1 Do017634.1 Do017699.1 Do017746.1 Do017772.1 Do017774.1 Do017865.1 Do017910.1 Do017918.1 Do017919.1 Do017923.1 Do017931.1 Do017941.1 Do017950.1 Do017965.1 Do017978.1 Do017985.1
Do018024.1 Do018026.1 Do018040.1 Do018053.1 Do018074.1 Do018104.1 Do018130.1 Do018132.1 Do018142.1 Do018146.1 Do018159.1 Do018163.1 Do018166.1 Do018178.1 Do018190.1 Do018243.1 Do018298.1 Do018313.1 Do018317.1 Do018336.1 Do018393.1 Do018396.1 Do018438.1 Do018454.1 Do018485.1
Do018507.1 Do018569.1 Do018592.1 Do018595.1 Do018606.1 Do018612.1 Do018690.1 Do018698.1 Do018734.1 Do018738.1 Do018752.1 Do018754.1 Do018763.1 Do018785.1 Do018842.1 Do018904.1 Do018934.1 Do018968.1 Do019106.1 Do019118.1 Do019161.1 Do019171.1 Do019190.1 Do019206.1 Do019226.1
Do019228.1 Do019244.1 Do019302.1 Do019312.1 Do019328.1 Do019361.1 Do019400.1 Do019414.1 Do019445.1 Do019462.1 Do019500.1 Do019512.1 Do019527.1 Do019541.1 Do019553.1 Do019586.1 Do019599.1 Do019624.1 Do019626.1 Do019633.1 Do019647.1 Do019655.1 Do019695.1 Do019711.1 Do019737.1
Do019739.1 Do019755.1 Do019767.1 Do019775.1 Do019823.1 Do019826.1 Do019837.1 Do019840.1 Do019841.1 Do019881.1 Do019899.1 Do019940.1 Do019986.1 Do019987.1 Do020025.1 Do020034.1 Do020039.1 Do020065.1 Do020142.1 Do020148.1 Do020164.1 Do020182.1 Do020187.1 Do020191.1 Do020193.1
Do020204.1 Do020247.1 Do020293.1 Do020294.1 Do020322.1 Do020379.1 Do020406.1 Do020416.1 Do020444.1 Do020451.1 Do020471.1 Do020573.1 Do020606.1 Do020616.1 Do020618.1 Do020621.1 Do020683.1 Do020699.1 Do020722.1 Do020745.1 Do020752.1 Do020757.1 Do020840.1 Do020864.1 Do020870.1
Do020882.1 Do020883.1 Do020897.1 Do020909.1 Do020915.1 Do020917.1 Do020932.1 Do020934.1 Do020964.1 Do020997.1 Do021025.1 Do021051.1 Do021072.1 Do021104.1 Do021119.1 Do021215.1 Do021251.1 Do021252.1 Do021278.1 Do021323.1 Do021324.1 Do021356.1 Do021467.1 Do021468.1 Do021480.1
Do021513.1 Do021537.1 Do021570.1 Do021571.1 Do021610.1 Do021621.1 Do021629.1 Do021659.1 Do021663.1 Do021666.1 Do021685.1 Do021707.1 Do021743.1 Do021796.1 Do021809.1 Do021844.1 Do021848.1 Do021877.1 Do021917.1 Do021939.1 Do021957.1 Do022074.1 Do022087.1 Do022112.1 Do022133.1
Do022142.1 Do022146.1 Do022151.1 Do022156.1 Do022163.1 Do022204.1 Do022211.1 Do022223.1 Do022250.1 Do022267.1 Do022275.1 Do022295.1 Do022337.1 Do022391.1 Do022404.1 Do022414.1 Do022436.1 Do022462.1 Do022485.1 Do022528.1 Do022533.1 Do022534.1 Do022550.1 Do022558.1 Do022583.1
Do022605.1 Do022701.1 Do022706.1 Do022710.1 Do022719.1 Do022728.1 Do022732.1 Do022761.1 Do022798.1 Do022854.1 Do022881.1 Do022918.1 Do022950.1 Do023017.1 Do023040.1 Do023043.1 Do023046.1 Do023072.1 Do023136.1 Do023170.1 Do023199.1 Do023212.1 Do023251.1 Do023267.1 Do023271.1
Do023311.1 Do023312.1 Do023389.1 Do023400.1 Do023416.1 Do023604.1 Do023624.1 Do023645.1 Do023656.1 Do023693.1 Do023719.1 Do023720.1 Do023723.1 Do023729.1 Do023823.1 Do023828.1 Do023839.1 Do023845.1 Do023890.1 Do023892.1 Do023893.1 Do023940.1 Do023978.1 Do023984.1 Do024002.1
Do024009.1 Do024023.1 Do024126.1 Do024155.1 Do024169.1 Do024176.1 Do024182.1 Do024195.1 Do024214.1 Do024217.1 Do024229.1 Do024242.1 Do024267.1 Do024320.1 Do024333.1 Do024337.1 Do024438.1 Do024448.1 Do024515.1 Do024517.1 Do024526.1 Do024545.1 Do024589.1 Do024595.1 Do024614.1
Do024644.1 Do024675.1 Do024681.1 Do024810.1 Do024908.1 Do024924.1 Do024940.1 Do024954.1 Do024962.1 Do024963.1 Do025024.1 Do025034.1 Do025092.1 Do025127.1 Do025139.1 Do025203.1 Do025247.1 Do025248.1 Do025261.1 Do025265.1 Do025275.1 Do025287.1 Do025328.1 Do025357.1 Do025378.1
Do025379.1 Do025384.1 Do025413.1 Do025428.1 Do025453.1 Do025512.1 Do025572.1 Do025634.1 Do025655.1 Do025680.1 Do025716.1 Do025727.1 Do025733.1 Do025739.1 Do025750.1 Do025764.1 Do025780.1 Do025838.1 Do025867.1 Do025897.1 Do025901.1 Do025924.1 Do025996.1 Do026028.1 Do026033.1
Do026081.1 Do026090.1 Do026124.1 Do026131.1 Do026159.1 Do026230.1 Do026247.1 Do026258.1 Do026300.1 Do026320.1 Do026347.1 Do026357.1 Do026359.1 Do026363.1 Do026365.1 Do026420.1 Do026433.1 Do026445.1 Do026513.1 Do026516.1 Do026526.1 Do026532.1 Do026535.1 Do026545.1 Do026568.1
Do026608.1 Do026636.1 Do026637.1 Do026647.1 Do026702.1 Do026746.1 Do026813.1 Do026877.1 Do026907.1 Do026920.1 Do026933.1 Do026947.1 Do026959.1 Do026997.1 Do027043.1 Do027046.1 Do027091.1 Do027093.1 Do027153.1 Do027191.1 Do027212.1 Do027219.1 Do027272.1 Do027302.1 Do027320.1
Do027325.1 Do027327.1 Do027342.1 Do027377.1 Do027411.1 Do027422.1 Do027505.1 Do027510.1 Do027534.1 Do027541.1 Do027547.1 Do027551.1 Do027581.1 Do027621.1 Do027628.1 Do027634.1 Do027651.1 Do027654.1 Do027659.1 Do027682.1 Do027698.1 Do027699.1 Do027805.1 Do027806.1 Do027829.1
Do027856.1 Do027868.1 Do027893.1 Do027911.1 Do027953.1 Do027958.1 Do027983.1 Do027990.1 Do027998.1 Do028000.1 Do028004.1 Do028021.1 Do028088.1 Do028133.1 Do028162.1 Do028165.1 Do028199.1 Do028221.1 Do028231.1 Do028242.1 Do028264.1 Do028266.1 Do028271.1 Do028287.1 Do028301.1
Do028369.1 Do028399.1 Do028421.1 Do028436.1 Do028443.1 Do028465.1 Do028466.1 Do028512.1 Do028554.1 Do028555.1 Do028598.1 Do028624.1 Do028662.1 Do028676.1 Do028692.1 Do028695.1 Do028710.1 Do028733.1 Do028756.1 Do028774.1 Do028784.1 Do028789.1 Do028800.1 Do028870.1 Do028896.1
Do028902.1 Do028931.1 Do029000.1 Do029008.1 Do029044.1 Do029085.1 Do029095.1 Do029134.1 Do029193.1 Do029212.1 Do029226.1 Do029294.1 Do029296.1 Do029336.1 Do029363.1 Do029389.1 Do029423.1 Do029479.1 Do029500.1 Do029503.1 Do029546.1 Do029641.1 Do029649.1 Do029710.1 Do029740.1
Do029743.1 Do029762.1 Do029789.1 Do029813.1 Do029826.1 Do029857.1 Do029866.1 Do029879.1 Do029952.1 Do029974.1 Do029976.1 Do029993.1 Do030037.1
